UDP-alpha-D-glucuronate biosynthesis in Atlanticothrix silvestris CENA357

Class: Nucleotide-sugar biosynthesis. Proteins placed by automatic annotation (unreviewed entries).

Sub-pathway: UDP-alpha-D-glucuronate from UDP-alpha-D-glucose
Step 1 of 1: UDP-glucose 6-dehydrogenase (EC 1.1.1.22). Genes: I8751_05475 (A0A8J7HF10)
  UDP-alpha-D-glucose + 2 NAD(+) + H2O = UDP-alpha-D-glucuronate + 2 NADH + 3 H(+) [RHEA:23596]
